# Protein modification > phosphorylation > TKL protein kinase superfamily > protein kinase (C-Lectin)

Organism: Tarenaya hassleriana
Source: MapMan bin assignment (PLAZA 5.0)

Genes assigned to this bin (1):
- THA.LOC104817991

Identifier: 18.4.1.27
Parent bin: Protein modification > phosphorylation > TKL protein kinase superfamily
